A KEGG organism pathway
Organism: Paenibacillus elgii (Prokaryotes > Bacteria > Bacilli > Paenibacillus)
Derived from the reference map by orthology, which does not show that the pathway is active here.
Only part of this genome's gene assignments is listed here.

Genes
  ligA (ACJ7K1_33750): DNA ligase (NAD+) [K01972; EC 6.5.1.2]
  dnaN (ACJ7K1_32895): DNA polymerase III subunit beta [K02338; EC 2.7.7.7]
  holA (ACJ7K1_20880): DNA polymerase III subunit delta [K02340; EC 2.7.7.7]
  holB (ACJ7K1_33795): DNA polymerase III subunit delta' [K02341; EC 2.7.7.7]
  ACJ7K1_09780: exonuclease domain-containing protein [K02342; EC 2.7.7.7]
  dnaX (ACJ7K1_30440): DNA polymerase III subunit gamma/tau [K02343; EC 2.7.7.7]
  ssb (ACJ7K1_32770): single-strand DNA-binding protein [K03111]
  mutS (ACJ7K1_13915): DNA mismatch repair protein MutS [K03555]
  mutL (ACJ7K1_13925): DNA mismatch repair protein MutL [K03572]
  xseA (ACJ7K1_11940): exodeoxyribonuclease VII large subunit [K03601; EC 3.1.11.6]
  xseB (ACJ7K1_11945): exodeoxyribonuclease VII small subunit [K03602; EC 3.1.11.6]
  recJ (ACJ7K1_22485): single-stranded-DNA-specific exonuclease [K07462; EC 3.1.-.-]

This pathway is Mismatch repair - Paenibacillus elgii.
KEGG pathway pelg03430
Class: Genetic Information Processing > Replication and repair

DNA mismatch repair (MMR) is a highly conserved biological pathway that plays a key role in maintaining genomic stability. MMR corrects DNA mismatches generated during DNA replication, thereby preventing mutations from becoming permanent in dividing cells. MMR also suppresses homologous recombination and was recently shown to play a role in DNA damage signaling. Defects in MMR are associated with genome-wide instability, predisposition to certain types of cancer including HNPCC, resistance to certain chemotherapeutic agents, and abnormalities in meiosis and sterility in mammalian systems. The Escherichia coli MMR pathway has been extensively studied and is well characterized. In E. coli, the mismatch-activated MutS-MutL-ATP complex licenses MutH to incise the nearest unmethylated GATC sequence. UvrD and an exonuclease generate a gap. This gap is filled by pol III and DNA ligase. The GATC sites are then methylated by Dam. Several human MMR proteins have been identified based on their homology to E. coli MMR proteins. These include human homologs of MutS and MutL. Although E. coli MutS and MutL proteins are homodimers, human MutS and MutL homologs are heterodimers. The role of hemimethylated dGATC sites as a signal for strand discrimination is not conserved from E. coli to human. Human MMR is presumed to be nick-directed in vivo, and is thought to discriminate daughter and template strands using a strand-specific nick.
